superpathway of ammonia assimilation (plants)

Organism: Salvia miltiorrhiza Bunge
Source: RedsageCyc enzyme list, placed on PMN pathways by enzyme name (computationally predicted pathway/genome database)

Reaction steps:
[ammonia assimilation cycle II]
1. ammonium + L-glutamate + ATP => H+ + L-glutamine + ADP + phosphate (EC 6.3.1.2; GLUTAMINESYN-RXN)
   enzyme: glutamine synthetase, encoded by SMIL_00026236, SMIL_00030059, SMIL_00017355, SMIL_00026526, SMIL_00000070, SMIL_00003981, SMIL_00018423, SMIL_00014155, SMIL_00025085, SMIL_00018892, SMIL_00011231
2. 2-oxoglutarate + L-glutamine + 2 reduced ferredoxin [iron-sulfur] cluster + 2 H+ => 2 L-glutamate + 2 oxidized ferredoxin [iron-sulfur] cluster (EC 1.4.7.1; GLUTAMATE-SYNTHASE-FERREDOXIN-RXN)
   enzyme: glutamate dehydrogenase (ferredoxin), encoded by SMIL_00024310, SMIL_00014697
[L-glutamate biosynthesis IV]
3. L-glutamine + 2-oxoglutarate + NADH + H+ => 2 L-glutamate + NAD+ (EC 1.4.1.14; GLUTAMATE-SYNTHASE-NADH-RXN)
   enzyme: glutamate synthase, encoded by SMIL_00017033

Genes (14): SMIL_00026236, SMIL_00030059, SMIL_00017355, SMIL_00026526, SMIL_00000070, SMIL_00003981, SMIL_00018423, SMIL_00014155, SMIL_00025085, SMIL_00018892, SMIL_00011231, SMIL_00024310, SMIL_00014697, SMIL_00017033

Identifier: PWY-3282
Synonyms: GS/GOGAT pathway
Pathway class: Ammonia Assimilation
Sub-pathways: ammonia assimilation cycle II; ammonia assimilation cycle I
Evidence in the reference record: curator inference

Summary (from the reference record of this pathway):
The primary nitrogen assimilation routes in photosynthetic eukaryotes and prokaryotes are nitrogen fixation, nitrate assimilation, and ammonia assimilation. Ammonia is liberated by photorespiration, protein and amino acid metabolism, and the breakdown of nitrogen transport compounds. The rate of ammonia generation during photorespiration is about 10 times the rate of nitrate assimilation. The ammonia released from photorespiration is immediately re-assimilated via the ammonia assimilation cycle. The net result of this cycle is the conversion of one molecule of ammonia to one molecule of glutamate at the expense of one ATP molecule. The pathway includes two steps catalyzed by glutamine synthetase (GS) and glutamate synthase (also known as glutamine oxoglutarate aminotansferase or GOGAT), and thus is often referred to as the GS/GOGAT pathway. Two types of GOGAT are known in photosynthetic organisms - NADH-dependent, and ferredoxin-dependent. NADH-GOGAT is found in the nucleus of vascular plants, fungi, and diatoms. The ferredoxin-dependent enzyme is only found in Cyanobacteria and photosynthetic eukaryotes. Plants possess both enzymes. An NADPH-dependent version of GOGAT is found in non-photosynthetic bacteria and archaea (see ammonia assimilation cycle III).
